Organism: Sequoiadendron giganteum
Source: MapMan bin assignment (PLAZA 5.0)

Genes assigned to this bin (1):
- SEGI_02845

MapMan bin: RNA processing > pre-mRNA splicing > U6-associated LSm accessory ribonucleoprotein complex > component LSm7
Identifier: 16.2.3.7
Parent bin: RNA processing > pre-mRNA splicing > U6-associated LSm accessory ribonucleoprotein complex
